A KEGG organism pathway
Organism: Thiohalocapsa sp. PB-PSB1 (Prokaryotes > Bacteria > other Gammaproteobacteria > Thiohalocapsa)
Genes are placed on KEGG's reference pathway by orthology. The organism may not use every step.

Reactions:
- trans-Cinnamate => cis-3-(3-Carboxyethenyl)-3,5-cyclohexadiene-1,2-diol. trans-Cinnamate + Oxygen + NADH + H+ <=> cis-3-(3-Carboxyethenyl)-3,5-cyclohexadiene-1,2-diol + NAD+ (R06783, EC 1.14.12.19). Catalysed by 3-phenylpropionate/trans-cinnamate dioxygenase ferredoxin component: N838_03490.
- 4-Hydroxy-2-oxopentanoate => Acetaldehyde. Acetaldehyde + Pyruvate <=> 4-Hydroxy-2-oxopentanoate (R00750, EC 4.1.3.39). Catalysed by 4-hydroxy 2-oxovalerate aldolase: N838_24825, N838_12825.
- trans-Cinnamate => Phenylpropanoate. Phenylpropanoate + NAD+ <=> trans-Cinnamate + NADH + H+ (R02252, EC 1.3.1.31). Catalysed by 2-enoate reductase: N838_29275.
- Phenylpropanoate => cis-3-(Carboxy-ethyl)-3,5-cyclo-hexadiene-1,2-diol. Phenylpropanoate + Oxygen + NADH + H+ <=> cis-3-(Carboxy-ethyl)-3,5-cyclo-hexadiene-1,2-diol + NAD+ (R06782, EC 1.14.12.19). Catalysed by 3-phenylpropionate/trans-cinnamate dioxygenase ferredoxin component: N838_03490.
- Phenylpyruvate <=> L-Phenylalanine. L-Phenylalanine + 2-Oxoglutarate <=> Phenylpyruvate + L-Glutamate (R00694, EC 2.6.1.1, 2.6.1.9). Catalysed by aspartate aminotransferase: N838_08065; histidinol-phosphate aminotransferase: N838_21685, N838_24150.
- D-Phenylalanine => Phenylpyruvate. D-Phenylalanine + H2O + Quinone <=> Phenylpyruvate + Ammonia + Hydroquinone (R01374, EC 1.4.5.1). Catalysed by D-amino-acid dehydrogenase: N838_11770.
- Phenylpyruvate <=> 2-Hydroxy-3-phenylpropenoate (R01378, EC 5.3.2.1). Catalysed by phenylpyruvate tautomerase: N838_20630.
- 2-Phenylacetamide => Phenylacetic acid. 2-Phenylacetamide + H2O <=> Phenylacetic acid + Ammonia (R02540, EC 3.5.1.4). Catalysed by amidase: N838_21980.
- L-Phenylalanine => 2-Phenylacetamide. L-Phenylalanine + Oxygen <=> 2-Phenylacetamide + CO2 (R00698, EC 1.11.1.21). Catalysed by catalase-peroxidase: katG (N838_12000).

This pathway is Phenylalanine metabolism - Thiohalocapsa sp. PB-PSB1.
KEGG pathway thip00360
Class: Metabolism > Amino acid metabolism
